L-valine biosynthesis in Aeromicrobium terrae

Class: Amino-acid biosynthesis. Proteins placed by automatic annotation (unreviewed entries).

Sub-pathway: L-valine from pyruvate
Step 1 of 4: acetolactate synthase (EC 2.2.1.6). Genes: FHP06_07050 (A0A5C8NIR3), ilvN (FHP06_07045, A0A5C8NJH4)
  2 pyruvate + H(+) = (2S)-2-acetolactate + CO2 [RHEA:25249]
Step 2 of 4: ketol-acid reductoisomerase (NADP(+)) (EC 1.1.1.86); ketol-acid reductoisomerase [NAD(P)(+)] (EC 1.1.1.383). Genes: ilvC (FHP06_07040, A0A5C8NJC1)
  (2R)-2,3-dihydroxy-3-methylbutanoate + NADP(+) = (2S)-2-acetolactate + NADPH + H(+) [RHEA:22068]
  (2R,3R)-2,3-dihydroxy-3-methylpentanoate + NADP(+) = (S)-2-ethyl-2-hydroxy-3-oxobutanoate + NADPH + H(+) [RHEA:13493]
Step 3 of 4: dihydroxy-acid dehydratase (EC 4.2.1.9). Genes: ilvD (FHP06_07075, A0A5C8NL39)
  (2R)-2,3-dihydroxy-3-methylbutanoate = 3-methyl-2-oxobutanoate + H2O [RHEA:24809]
  (2R,3R)-2,3-dihydroxy-3-methylpentanoate = (S)-3-methyl-2-oxopentanoate + H2O [RHEA:27694]
Step 4 of 4: branched-chain-amino-acid transaminase (EC 2.6.1.42). Genes: FHP06_07010 (A0A5C8NJ16)
  L-valine + 2-oxoglutarate = 3-methyl-2-oxobutanoate + L-glutamate [RHEA:24813]
  L-isoleucine + 2-oxoglutarate = (S)-3-methyl-2-oxopentanoate + L-glutamate [RHEA:24801]
  L-leucine + 2-oxoglutarate = 4-methyl-2-oxopentanoate + L-glutamate [RHEA:18321]
